GMP biosynthesis in Trichloromonas acetexigens

Class: Purine metabolism. Proteins placed by automatic annotation (unreviewed entries).

Sub-pathway: GMP from XMP (L-Gln route)
Step 1 of 1: GMP synthase (glutamine-hydrolyzing) (EC 6.3.5.2). Genes: guaA (FL622_02305, A0A550JLJ1)
  XMP + L-glutamine + ATP + H2O = GMP + L-glutamate + AMP + diphosphate + 2 H(+) [RHEA:11680]
